MapMan bin: Cell cycle organisation > organelle division > plastid division > thylakoid integrity regulatory factor (FZL)
Species: Daucus carota
Database: MapMan bin assignment (PLAZA 5.0)
Identifier: 13.6.1.7
Parent bin: Cell cycle organisation > organelle division > plastid division

Genes assigned to this bin (1):
- DCAR_002736
